Peptide metabolism in Aerococcus viridans LL1
Subsystem of AGORA2 Aerococcus viridans LL1, a genome-scale metabolic model of Aerococcus viridans LL1, version 2.01. It holds 18 reactions and 4 genes.

1. Hydrolysis of L-alanyl-L-aspartate, EC 3.4.11.23
   L-alanyl-L-aspartate + Water <-> L-alanine + L-aspartate  (cytosol)
   Genes: Y15_RS0100415 or (Y15_RS0100605 or Y15_RS0103545) or Y15_RS0109230
   MetaNetX MNXR63966

2. Hydrolysis of L-alanyl-L-glutamine, EC 3.4.11.23
   L-alanyl-L-glutamine + Water <-> L-alanine + L-glutamine  (cytosol)
   Genes: Y15_RS0100415 or (Y15_RS0100605 or Y15_RS0103545) or Y15_RS0109230
   MetaNetX MNXR63967

3. Hydrolysis of L-alanyl-L-glutamate, EC 3.4.11.23
   L-alanyl-L-glutamate + Water <-> L-alanine + L-glutamate  (cytosol)
   Genes: Y15_RS0100415 or (Y15_RS0103545 or Y15_RS0100605) or Y15_RS0109230
   MetaNetX MNXR46338

4. Hydrolysis of L-alanylglycine, EC 3.4.11.23
   L-alanylglycine + Water <-> L-alanine + Glycine  (cytosol)
   Genes: Y15_RS0100415 or (Y15_RS0103545 or Y15_RS0100605) or Y15_RS0109230
   MetaNetX MNXR63968

5. Hydrolysis of L-alanyl-L-histidine, EC 3.4.11.23
   L-alanyl-L-histidine + Water <-> L-alanine + L-histidine  (cytosol)
   Genes: Y15_RS0100415 or (Y15_RS0100605 or Y15_RS0103545) or Y15_RS0109230
   MetaNetX MNXR63969

6. Hydrolysis of L-alanyl-L-leucine, EC 3.4.11.23
   L-alanyl-L-leucine + Water <-> L-alanine + L-leucine  (cytosol)
   Genes: Y15_RS0100415 or (Y15_RS0100605 or Y15_RS0103545) or Y15_RS0109230
   MetaNetX MNXR14387

7. Hydrolysis of L-alanyl-L-threonine, EC 3.4.11.23
   L-alanyl-L-threonine + Water <-> L-alanine + L-threonine  (cytosol)
   Genes: Y15_RS0100415 or (Y15_RS0103545 or Y15_RS0100605) or Y15_RS0109230
   MetaNetX MNXR80879

8. Hydrolysis of L-methionyl-L-alanine, EC 3.4.11.23
   Water + L-methionyl-L-alanine <-> L-alanine + L-methionine  (cytosol)
   Genes: Y15_RS0100415 or (Y15_RS0100605 or Y15_RS0103545) or Y15_RS0109230
   MetaNetX MNXR80876

9. Hydrolysis of Glycyl-L-methionine, EC 3.4.11.23
   Glycyl-L-methionine + Water <-> Glycine + L-methionine  (cytosol)
   Genes: Y15_RS0100415 or (Y15_RS0100605 or Y15_RS0103545) or Y15_RS0109230
   MetaNetX MNXR63965

10. Hydrolysis of Glycyl-L-asparagine, EC 3.4.11.23
   Glycyl-L-asparagine + Water <-> L-asparagine + Glycine  (cytosol)
   Genes: Y15_RS0100415 or (Y15_RS0103545 or Y15_RS0100605) or Y15_RS0109230
   MetaNetX MNXR63971

11. Hydrolysis of Glycyl-L-aspartate, EC 3.4.11.23
   Glycyl-L-aspartate + Water <-> L-aspartate + Glycine  (cytosol)
   Genes: Y15_RS0100415 or (Y15_RS0103545 or Y15_RS0100605) or Y15_RS0109230
   MetaNetX MNXR63975

12. Hydrolysis of Glycyl-L-glutamine, EC 3.4.11.23
   Glycyl-L-glutamine + Water <-> L-glutamine + Glycine  (cytosol)
   Genes: Y15_RS0100415 or (Y15_RS0103545 or Y15_RS0100605) or Y15_RS0109230
   MetaNetX MNXR63972

13. Hydrolysis of Glycyl-L-glutamate, EC 3.4.11.23
   Glycyl-L-glutamate + Water <-> L-glutamate + Glycine  (cytosol)
   Genes: Y15_RS0100415 or (Y15_RS0103545 or Y15_RS0100605) or Y15_RS0109230
   MetaNetX MNXR63973

14. Hydrolysis of Glycylleucine, EC 3.4.11.2
   Glycylleucine + Water <-> Glycine + L-leucine  (cytosol)
   Genes: Y15_RS0100415 or (Y15_RS0100605 or Y15_RS0103545) or Y15_RS0109230
   MetaNetX MNXR100349

15. Hydrolysis of Glycylphenylalanine, EC 3.4.11.2
   Glycylphenylalanine + Water <-> Glycine + L-phenylalanine  (cytosol)
   Genes: Y15_RS0100415 or (Y15_RS0100605 or Y15_RS0103545) or Y15_RS0109230
   MetaNetX MNXR100357

16. Hydrolysis of Prolylglycine, EC 3.4.13.18
   Glycylproline + Water <-> Glycine + L-proline  (cytosol)
   Genes: Y15_RS0100415 or (Y15_RS0103545 or Y15_RS0100605) or Y15_RS0109230
   MetaNetX MNXR100360

17. Hydrolysis of Glycyl-L-tyrosine, EC 3.4.11.23
   Glycyl-L-tyrosine + Water <-> Glycine + L-tyrosine  (cytosol)
   Genes: Y15_RS0100415 or (Y15_RS0100605 or Y15_RS0103545) or Y15_RS0109230
   MetaNetX MNXR29607

18. Gly-Cys aminopeptidase
   Gly-Cys + Water -> L-cysteine + Glycine  (cytosol)
   Genes: Y15_RS0100415 or (Y15_RS0100605 or Y15_RS0103545) or Y15_RS0109230
   MetaNetX MNXR29604

Genes: Y15_RS0100415, Y15_RS0100605, Y15_RS0103545, Y15_RS0109230